A KEGG organism pathway
Organism: Cohnella abietis (Prokaryotes > Bacteria > Bacilli > Cohnella)
The steps and any description are KEGG's general ones. This genome's genes are matched to them by orthology.

Genes:
* tagO (KCTCHS21_55900): putative undecaprenyl-phosphate N-acetylglucosaminyl 1-phosphate transferase [K02851; EC 2.7.8.33, 2.7.8.35]

Name of this pathway: O-Antigen repeat unit biosynthesis - Cohnella abietis
KEGG pathway cohn00542
Class: Metabolism > Glycan biosynthesis and metabolism
